Alanine, aspartate and glutamate metabolism in Glutamicibacter sp.
Subsystem of Glutamicibacter_sp__S15_bc15__testmultiplegenomes_RAST_fbamodel_SEED_model (TheMEMOLab/SalmonMicrobialGenomeAtlas_SMGA), a genome-scale metabolic model of Glutamicibacter sp.. It holds 17 reactions and 36 genes.
The model file names no subsystems; reactions are grouped by the subsystem or pathway that their identifiers have in BiGG, VMH, KEGG or MetaCyc, so a group may be only a fragment of its pathway.

1. L-Aspartic acid:oxygen oxidoreductase (deaminating) (rxn00262_c0), EC 1.4.3.16, 1.4.3.2
   H2O + O2 + L-Aspartate => NH3 + H2O2 + Oxaloacetate  (cytosol_0)
   Genes: Glutamicibacter_sp._S15_bc15__testmultiplegenomes.RAST.CDS.2053

2. L-Aspartate:2-oxoglutarate aminotransferase (rxn00260_c0), EC 2.6.1.1
   2-Oxoglutarate + L-Aspartate <=> L-Glutamate + Oxaloacetate  (cytosol_0)
   Genes: (Glutamicibacter_sp._S15_bc15__testmultiplegenomes.RAST.CDS.3818 or Glutamicibacter_sp._S15_bc15__testmultiplegenomes.RAST.CDS.2664) or (Glutamicibacter_sp._S15_bc15__testmultiplegenomes.RAST.CDS.3257 or Glutamicibacter_sp._S15_bc15__testmultiplegenomes.RAST.CDS.2168 or Glutamicibacter_sp._S15_bc15__testmultiplegenomes.RAST.CDS.2356)

3. L-Alanine:2-oxoglutarate aminotransferase (rxn00191_c0), EC 2.6.1.2
   2-Oxoglutarate + L-Alanine <=> Pyruvate + L-Glutamate  (cytosol_0)
   Genes: Glutamicibacter_sp._S15_bc15__testmultiplegenomes.RAST.CDS.3131

4. L-Alanine:glyoxylate aminotransferase (rxn00272_c0), EC 2.6.1.44
   L-Alanine + Glyoxalate <=> Pyruvate + Glycine  (cytosol_0)
   Genes: Glutamicibacter_sp._S15_bc15__testmultiplegenomes.RAST.CDS.1674

5. L glutamine D fructose 6 phosphate isomerase deaminating (rxn00555_c0), EC 2.6.1.16
   L-Glutamine + D-fructose-6-phosphate <=> L-Glutamate + D-Glucosamine phosphate  (cytosol_0)
   Genes: Glutamicibacter_sp._S15_bc15__testmultiplegenomes.RAST.CDS.3193 or Glutamicibacter_sp._S15_bc15__testmultiplegenomes.RAST.CDS.3192

6. L-Glutamate:NAD+ oxidoreductase (deaminating) (rxn00182_c0), EC 1.4.1.2, 1.4.1.3, 1.4.1.4
   H2O + NAD + L-Glutamate <=> NADH + NH3 + 2-Oxoglutarate + H+  (cytosol_0)
   Genes: Glutamicibacter_sp._S15_bc15__testmultiplegenomes.RAST.CDS.2970 or Glutamicibacter_sp._S15_bc15__testmultiplegenomes.RAST.CDS.2969 or Glutamicibacter_sp._S15_bc15__testmultiplegenomes.RAST.CDS.2968 or Glutamicibacter_sp._S15_bc15__testmultiplegenomes.RAST.CDS.2971

7. 4-Aminobutanoate:2-oxoglutarate aminotransferase (rxn01204_c0), EC 2.6.1.19
   2-Oxoglutarate + GABA <=> L-Glutamate + 4-Oxobutanoate  (cytosol_0)
   Genes: Glutamicibacter_sp._S15_bc15__testmultiplegenomes.RAST.CDS.3295 or Glutamicibacter_sp._S15_bc15__testmultiplegenomes.RAST.CDS.1121

8. L-Glutamate:ammonia ligase (ADP-forming) (rxn00187_c0), EC 6.3.1.2
   ATP + NH3 + L-Glutamate => ADP + Phosphate + L-Glutamine + H+  (cytosol_0)
   Genes: Glutamicibacter_sp._S15_bc15__testmultiplegenomes.RAST.CDS.2932 or Glutamicibacter_sp._S15_bc15__testmultiplegenomes.RAST.CDS.2926 or Glutamicibacter_sp._S15_bc15__testmultiplegenomes.RAST.CDS.2925

9. L-Glutamine amidohydrolase (rxn00189_c0), EC 3.5.1.2, 3.5.1.38, 6.3.5.4
   H2O + L-Glutamine => NH3 + L-Glutamate  (cytosol_0)
   Genes: (Glutamicibacter_sp._S15_bc15__testmultiplegenomes.RAST.CDS.3906 or Glutamicibacter_sp._S15_bc15__testmultiplegenomes.RAST.CDS.181) or Glutamicibacter_sp._S15_bc15__testmultiplegenomes.RAST.CDS.2477 or Glutamicibacter_sp._S15_bc15__testmultiplegenomes.RAST.CDS.2478

10. L-Glutamate:NADP+ oxidoreductase (deaminating) (rxn00184_c0), EC 1.4.1.3, 1.4.1.4
   H2O + NADP + L-Glutamate <=> NADPH + NH3 + 2-Oxoglutarate + H+  (cytosol_0)
   Genes: (Glutamicibacter_sp._S15_bc15__testmultiplegenomes.RAST.CDS.2131 or Glutamicibacter_sp._S15_bc15__testmultiplegenomes.RAST.CDS.2826 or Glutamicibacter_sp._S15_bc15__testmultiplegenomes.RAST.CDS.2825) or Glutamicibacter_sp._S15_bc15__testmultiplegenomes.RAST.CDS.2824 or Glutamicibacter_sp._S15_bc15__testmultiplegenomes.RAST.CDS.3361

11. L-Glutamate:NADP+ oxidoreductase (transaminating) (rxn00085_c0), EC 1.4.1.13
   NADP + 2 L-Glutamate <=> NADPH + 2-Oxoglutarate + L-Glutamine + H+  (cytosol_0)
   Genes: Glutamicibacter_sp._S15_bc15__testmultiplegenomes.RAST.CDS.2824 and (Glutamicibacter_sp._S15_bc15__testmultiplegenomes.RAST.CDS.2131 or Glutamicibacter_sp._S15_bc15__testmultiplegenomes.RAST.CDS.2825 or Glutamicibacter_sp._S15_bc15__testmultiplegenomes.RAST.CDS.2826)

12. S 1 pyrroline 5 carboxylate NADP plus oxidoreductase (rxn00504_c0), EC 1.5.1.12
   2 H2O + NADP + 1-Pyrroline-5-carboxylate <=> NADPH + L-Glutamate + H+  (cytosol_0)
   Genes: Glutamicibacter_sp._S15_bc15__testmultiplegenomes.RAST.CDS.3588

13. Succinate-semialdehyde:NAD+ oxidoreductase (rxn00508_c0), EC 1.2.1.16, 1.2.1.24
   H2O + NAD + 4-Oxobutanoate => NADH + Succinate + 2 H+  (cytosol_0)
   Genes: Glutamicibacter_sp._S15_bc15__testmultiplegenomes.RAST.CDS.49 or Glutamicibacter_sp._S15_bc15__testmultiplegenomes.RAST.CDS.3549

14. Carbon dioxide ammonia ligase ADP forming carbamate phosphorylating (rxn00113_c0), EC 6.3.4.16, 6.3.4.16-
   H2O + 2 ATP + CO2 + NH3 => 2 ADP + Phosphate + 3 H+ + Carbamoylphosphate  (cytosol_0)
   Genes: Glutamicibacter_sp._S15_bc15__testmultiplegenomes.RAST.CDS.1818

15. L-Citrulline:L-aspartate ligase (AMP-forming) (rxn01434_c0), EC 6.3.4.5
   ATP + L-Aspartate + Citrulline => PPi + AMP + 2 H+ + L-Argininosuccinate  (cytosol_0)
   Genes: Glutamicibacter_sp._S15_bc15__testmultiplegenomes.RAST.CDS.2877

16. 2 Nomega L argininosuccinate arginine lyase fumarate forming (rxn00802_c0), EC 4.3.2.1
   L-Argininosuccinate <=> L-Arginine + Fumarate  (cytosol_0)
   Genes: Glutamicibacter_sp._S15_bc15__testmultiplegenomes.RAST.CDS.1805 or Glutamicibacter_sp._S15_bc15__testmultiplegenomes.RAST.CDS.1806

17. L-Aspartate ammonia-lyase (rxn00347_c0), EC 3.5.1.38, 4.3.1.1
   L-Aspartate => NH3 + Fumarate  (cytosol_0)
   Genes: Glutamicibacter_sp._S15_bc15__testmultiplegenomes.RAST.CDS.3801